Organism: Dendroctonus ponderosae. Proteins placed by automatic annotation (unreviewed entries).

Sub-pathway: N-acetyl-alpha-D-glucosamine 1-phosphate from alpha-D-glucosamine 6-phosphate (route I)
Step 1 of 2: glucosamine-phosphate N-acetyltransferase (EC 2.3.1.4). Genes: J3JTP0
  D-glucosamine 6-phosphate + acetyl-CoA = N-acetyl-D-glucosamine 6-phosphate + CoA + H(+) [RHEA:10292]

Pathway: UDP-N-acetyl-alpha-D-glucosamine biosynthesis (nucleotide-sugar biosynthesis) in Dendroctonus ponderosae.
